MapMan bin: Protein modification > phosphorylation > atypical protein kinase (RIO)
Species: Oryza brachyantha
Database: MapMan bin assignment (PLAZA 5.0)
Identifier: 18.4.21
Parent bin: Protein modification > phosphorylation

Genes assigned to this bin (2):
- LOC102714148 (serine/threonine-protein kinase rio2)
- LOC102717729 (serine/threonine-protein kinase RIO1-like)
